Starch and sucrose metabolism in Microbacterium azadirachtae ARN176
Subsystem of EMBL GEMs Microbacterium azadirachtae ARN176, a genome-scale metabolic model of Microbacterium azadirachtae ARN176. It holds 3 reactions and 4 genes.
The model file names no subsystems; reactions are grouped by the subsystem or pathway that their identifiers have in BiGG, VMH, KEGG or MetaCyc, so a group may be only a fragment of its pathway.

reaction | equation | compartment | EC | gene rule | PMID
BGLA: Beta-glucosidase | H2O + Cellobiose => 2 D-Glucose | cytosol | 3.2.1.74 | WP_045270345.1 or WP_045271671.1 | -
MALT: Alpha glucosidase | H2O + Maltose => 2 D-Glucose | cytosol | 3.2.1.20 | WP_045271769.1 | -
MPL: Maltose phosphorylase | Maltose + Phosphate => D-Glucose + Beta D Glucose 1 phosphate | cytosol | 2.4.1.8 | WP_045273405.1 | -